Organism: Homo sapiens

Components:
1. WDHD1 (WD repeat and HMG-box DNA-binding protein 1, UniProt O75717)
2. CA10 (Carbonic anhydrase-related protein 10, UniProt Q9NS85)

hu.MAP: huMAP3_06231.1
Evidence: machine learning method evidence used in automatic assertion (ECO:0008004)

Complex: Predicted complex CA10-WDHD1
Complex Portal accession: CPX-12129